Organism: Sphingobacterium alkalisoli. Proteins placed by automatic annotation (unreviewed entries).

Sub-pathway: L-serine from 3-phospho-D-glycerate
Step 2 of 3: phosphoserine transaminase (EC 2.6.1.52). Genes: serC (FAZ19_12325, A0A4U0H302)
  O-phospho-L-serine + 2-oxoglutarate = 3-phosphooxypyruvate + L-glutamate [RHEA:14329]
  4-(phosphooxy)-L-threonine + 2-oxoglutarate = (R)-3-hydroxy-2-oxo-4-phosphooxybutanoate + L-glutamate [RHEA:16573]

Pathway: L-serine biosynthesis (amino-acid biosynthesis) in Sphingobacterium alkalisoli.
